A6I4X3
Organism: Rattus norvegicus (translated from human by orthology)
Evidence: text mining, prediction, high-throughput screens or automatic expansion of pathway diagrams; not curated as such by hand
Identifier: A6I4X3

Text-mined or predicted regulation:
Transcription factors without a cited paper, each regulates transcription of A6I4X3: A0A8I5ZMQ8, E2f4, Egr1, Foxa1, Runx1, Tfap2c [PAZAR, DoRothEA confidence D]; A0A8I6AEB9, Sp4 [ReMap, DoRothEA confidence D]; Suz12, Tcf12 [ENCODE-proximal]